A KEGG organism pathway
Organism: Aeromonas veronii B565 (Prokaryotes > Bacteria > other Gammaproteobacteria > Aeromonas)
Derived from the reference map by orthology, which does not show that the pathway is active here.

Reactions
* Digalactosylceramide => Galactosylceramide. Digalactosylceramide + H2O <=> Galactosylceramide + D-Galactose (R04019, EC 3.2.1.22). Catalysed by alpha-galactosidase: B565_2089.
* Sulfatide => Galactosylceramide. Sulfatide + H2O <=> Galactosylceramide + Sulfate (R04856, EC 3.1.6.1). Catalysed by arylsulfatase: B565_2058.
* Lactosylceramide => Glucosylceramide. Lactosylceramide + H2O <=> Glucosylceramide + D-Galactose (R03355, EC 3.2.1.23). Catalysed by beta-galactosidase: B565_0111.
* Gangliotriaosylceramide-II3 sulfate => Lactosylceramide sulfate. Gangliotriaosylceramide-II3 sulfate + H2O <=> Lactosylceramide sulfate + N-Acetyl-D-galactosamine (R12963, EC 3.2.1.52). Catalysed by hexosaminidase: B565_1042, B565_2668.
* Globoside => alpha-D-Galactosyl-(1->4)-beta-D-galactosyl-(1->4)-beta-D-glucosyl-(1<->1)-ceramide. alpha-D-Galactosyl-(1->4)-beta-D-galactosyl-(1->4)-beta-D-glucosyl-(1<->1)-ceramide + N-Acetyl-D-galactosamine <=> Globoside + H2O (R04184, EC 3.2.1.52). Catalysed by hexosaminidase: B565_1042, B565_2668.
* alpha-D-Galactosyl-(1->4)-beta-D-galactosyl-(1->4)-beta-D-glucosyl-(1<->1)-ceramide => Lactosylceramide. alpha-D-Galactosyl-(1->4)-beta-D-galactosyl-(1->4)-beta-D-glucosyl-(1<->1)-ceramide + H2O <=> D-Galactose + Lactosylceramide (R03618, EC 3.2.1.22). Catalysed by alpha-galactosidase: B565_2089.
* N-Acetyl-D-galactosaminyl-(N-acetylneuraminyl)-D-galactosyl-D-glucosylceramide => GM3. N-Acetyl-D-galactosaminyl-(N-acetylneuraminyl)-D-galactosyl-D-glucosylceramide + H2O <=> GM3 + N-Acetyl-D-galactosamine (R04586, EC 3.2.1.52). Catalysed by hexosaminidase: B565_1042, B565_2668.
* GA2 => Lactosylceramide. GA2 + H2O <=> Lactosylceramide + N-Acetyl-D-galactosamine (R03492, EC 3.2.1.52). Catalysed by hexosaminidase: B565_1042, B565_2668.

This pathway is Sphingolipid metabolism - Aeromonas veronii B565.
KEGG pathway avr00600
Class: Metabolism > Lipid metabolism
